L-arginine biosynthesis in Streptomyces paludis

Class: Amino-acid biosynthesis. Proteins placed by automatic annotation (unreviewed entries).

Sub-pathway: N(2)-acetyl-L-ornithine from L-glutamate
Step 1 of 4: amino-acid N-acetyltransferase (EC 2.3.1.1); glutamate N-acetyltransferase (EC 2.3.1.35). Genes: argJ (DVK44_03725, A0A345HJR5)
  L-glutamate + acetyl-CoA = N-acetyl-L-glutamate + CoA + H(+) [RHEA:24292]
  N(2)-acetyl-L-ornithine + L-glutamate = N-acetyl-L-glutamate + L-ornithine [RHEA:15349]
Step 3 of 4: N-acetyl-gamma-glutamyl-phosphate reductase (EC 1.2.1.38). Genes: argC (DVK44_03730, A0A345HJR6)
  N-acetyl-L-glutamate 5-semialdehyde + phosphate + NADP(+) = N-acetyl-L-glutamyl 5-phosphate + NADPH + H(+) [RHEA:21588]
Step 4 of 4: acetylornithine transaminase (EC 2.6.1.11). Genes: argD (DVK44_03715, A0A345HJR4)
  N(2)-acetyl-L-ornithine + 2-oxoglutarate = N-acetyl-L-glutamate 5-semialdehyde + L-glutamate [RHEA:18049]

Sub-pathway: carbamoyl phosphate from bicarbonate
Step 1 of 1: carbamoyl-phosphate synthase (glutamine-hydrolyzing) (EC 6.3.5.5). Genes: carA (DVK44_03255, A0A345HJI9)
  hydrogencarbonate + L-glutamine + 2 ATP + H2O = carbamoyl phosphate + L-glutamate + 2 ADP + phosphate + 2 H(+) [RHEA:18633]
  L-glutamine + H2O = L-glutamate + NH4(+) [RHEA:15889]
Step 1 of 1: carbamoyl-phosphate synthase (glutamine-hydrolyzing) (EC 6.3.5.5); carbamoyl-phosphate synthase (ammonia) (EC 6.3.4.16). Genes: carB (DVK44_03250, A0A345HJI8)
  hydrogencarbonate + L-glutamine + 2 ATP + H2O = carbamoyl phosphate + L-glutamate + 2 ADP + phosphate + 2 H(+) [RHEA:18633]
  hydrogencarbonate + NH4(+) + 2 ATP = carbamoyl phosphate + 2 ADP + phosphate + 2 H(+) [RHEA:18029]

Sub-pathway: L-arginine from L-ornithine and carbamoyl phosphate
Step 2 of 3: argininosuccinate synthase (EC 6.3.4.5). Genes: argG (DVK44_03675, A0A345HJR0)
  L-citrulline + L-aspartate + ATP = 2-(N(omega)-L-arginino)succinate + AMP + diphosphate + H(+) [RHEA:10932]
Step 3 of 3: argininosuccinate lyase (EC 4.3.2.1). Genes: argH (DVK44_03670, A0A345HJQ9)
  2-(N(omega)-L-arginino)succinate = fumarate + L-arginine [RHEA:24020]

Not placed at a step:
Other members. Genes: argR (DVK44_03710, A0A345HJR3)
